Urea degradation in Paracoccus tibetensis

Class: Nitrogen metabolism. Proteins placed by automatic annotation (unreviewed entries).

Sub-pathway: CO(2) and NH(3) from urea (urease route)
Step 1 of 1: urease (EC 3.5.1.5). Genes: ureA (SAMN05660710_01770, A0A1G5GI23), ureC (SAMN05660710_01773, A0A1G5GI75), ureB (SAMN05660710_01772, A0A1G5GIH2)
  urea + 2 H2O + H(+) = hydrogencarbonate + 2 NH4(+) [RHEA:20557]
